Organism: Chara braunii
Source: MapMan bin assignment (PLAZA 5.0)

Genes assigned to this bin (1):
- CBR_g28511

MapMan bin: Protein translocation > endoplasmic reticulum > GET post-translational insertion system > component GET3
Identifier: 23.3.2.1
Parent bin: Protein translocation > endoplasmic reticulum > GET post-translational insertion system
